# Protein modification > lipidation > Cys-linked S-acylation > protein S-acyltransferase (PAT17)

Organism: Manihot esculenta
Source: MapMan bin assignment (MapMan store resource 540)

Genes assigned to this bin (1):
- LOC110620149 (probable protein S-acyltransferase 17)

Identifier: 18.3.3.5
Parent bin: Protein modification > lipidation > Cys-linked S-acylation
